Lycopene catabolism

Organism: Triticum spelta subsp. spelta
Source: Plant Reactome R-TSP-9609352; GO: lycopene catabolic process (GO:1901176)

Inferred computationally, by protein orthology, from the curated rice pathway; names of forms and residue numbers follow that pathway's proteins.

Parent pathway: Secondary metabolism

Steps (the source gives no order):

(1) 4,8,13-trimethylhexadeca-heptaenedial biosynthesis from lycopene
Equation: trans-lycopene + O2 → pseudoionone + 4,8,13-trimethylhexadeca-heptaenedial
Location: plastid stroma
Where:
  trans-lycopene = lycopene

(2) 4,9,13-trimethyltetradeca-2,4,6,8,10,12-hexaene-1,14-dial biosynthesis from lycopene
Equation: trans-lycopene + O2 → pseudoionone + 4,9,13-trimethyltetradeca-2,4,6,8,10,12-hexaene-1,14-dial
Location: plastid stroma

(3) 4,9-dimethyldodeca-2,4,6,8,10-pentaene-1,12-dial biosynthesis from lycopene
Equation: trans-lycopene + O2 → pseudoionone + 4,9-dimethyldodeca-2,4,6,8,10-pentaene-1,12-dial
Location: plastid stroma
Catalysed by: Homologues of CCD1 [cytosol], carotenoid dioxygenase activity
Where:
  4,9-dimethyldodeca-2,4,6,8,10-pentaene-1,12-dial = 4,9-dimethyldodeca-2,4,6,8,10-pentaenedial
  Homologues of CCD1 = any of TraesTSP5A01G000800, TraesTSP5B01G002400, TraesTSP5D01G003600, TraesTSP5A01G011100, TraesTSP5D01G002600, TraesTSP5A01G000700, TraesTSP5D01G003500

Members (7): TraesTSP5A01G000700, TraesTSP5A01G000800, TraesTSP5A01G011100, TraesTSP5B01G002400, TraesTSP5D01G002600, TraesTSP5D01G003500, TraesTSP5D01G003600